# Wnt signaling pathway - Conger conger (European conger)
KEGG pathway ccog04310
Organism: Conger conger (European conger) (Eukaryotes > Animals > Fishes > other Teleostei)
Derived from the reference map by orthology, which does not show that the pathway is active here.
Class: Environmental Information Processing > Signal transduction

Wnt proteins are secreted morphogens that are required for basic developmental processes, such as cell-fate specification, progenitor-cell proliferation and the control of asymmetric cell division, in many different species and organs. There are at least three different Wnt pathways: the canonical pathway, the planar cell polarity (PCP) pathway and the Wnt/Ca2+ pathway. In the canonical Wnt pathway, the major effect of Wnt ligand binding to its receptor is the stabilization of cytoplasmic beta-catenin through inhibition of the bea-catenin degradation complex. Beta-catenin is then free to enter the nucleus and activate Wnt-regulated genes through its interaction with TCF (T-cell factor) family transcription factors and concomitant recruitment of coactivators. Planar cell polarity (PCP) signaling leads to the activation of the small GTPases RHOA (RAS homologue gene-family member A) and RAC1, which activate the stress kinase JNK (Jun N-terminal kinase) and ROCK (RHO-associated coiled-coil-containing protein kinase 1) and leads to remodelling of the cytoskeleton and changes in cell adhesion and motility. WNT-Ca2+ signalling is mediated through G proteins and phospholipases and leads to transient increases in cytoplasmic free calcium that subsequently activate the kinase PKC (protein kinase C) and CAMKII (calcium calmodulin mediated kinase II) and the phosphatase calcineurin.

## Interactions and regulation (reference wiring, genes placed by orthology)
rspo1/rspo2/rspo3 is linked to lgr4/lgr6/133119031 [LGR5] (relation type not given).
rspo1/rspo2/rspo3 inhibits znrf3.
znrf3 inhibits fzd2 group (fzd2, fzd4, fzd5, fzd8a, 133127083 [FZD3], 133137099 [FZD5_8], 133137602 [FZD6], 133132638 [FZD9_10]).
133110043 [PORCN] activates wnt2ba group (wnt2ba, wnt2, wnt2bb, wnt3, wnt4, wnt4b, wnt5b, wnt5a, wnt8b, wnt9b, wnt9a, wnt11f2, wnt11, wnt16, wnt1, 133138228 [WNT4], 133108660 [WNT11]).
wnt2ba group activates fzd2 group and lrp5/lrp6.
lrp5/lrp6 binds fzd2 group.
dand5 inhibits wnt2ba group.
notum1b/notum2/133115250 [NOTUM] inhibits wnt2ba group.
sfrp1a group (sfrp1a, frzb, 133142452 [SFRP1], 133116814 [FRZB], 133126628 [SFRP4]) inhibits wnt2ba group and fzd2 group.
prkacba group (prkacba, prkacbb, 133114295 [PKA], 133117270 [PKA]) binds psen1.
prkacba group inhibits 133116391 [GSK3B].
prkacba group phosphorylates 133127928 [CTNNB1]/133136490 [CTNNB1].
133116391 [GSK3B] binds gbp.
133116391 [GSK3B] inhibits 133127928 [CTNNB1]/133136490 [CTNNB1] by phosphorylation.
133127928 [CTNNB1]/133136490 [CTNNB1] activates tcf7 group (tcf7, tcf7l1b, tcf7l2, lef1, 133141989 [TCF7L1], 133135604 [LEF1]).
tcf7 group induces expression of 133137590 [MYC], june/jun, ccnd1 group (ccnd1, ccnd2a, ccnd3, 133119418 [CCND2]) and ppardb/133109523 [NR1C2].
psen1 activates 133127928 [CTNNB1]/133136490 [CTNNB1].
csnk1a1 binds axin1 group (axin1, 133122805 [AXIN1], 133114712 [AXIN2], 133121884 [AXIN2]) and 133127928 [CTNNB1]/133136490 [CTNNB1].
axin1 group binds csnk1e/133113885 [CSNK1E], 133116391 [GSK3B], apc2 group (apc2, apc, 133128452 [APC], 133140059 [APC]) and 133127928 [CTNNB1]/133136490 [CTNNB1].
apc2 group binds 133127928 [CTNNB1]/133136490 [CTNNB1].
lzts2a inhibits 133127928 [CTNNB1]/133136490 [CTNNB1].
map3k7/133123128 [MAP3K7] phosphorylates nlk2/nlk1/133133805 [NLK].
nlk2/nlk1/133133805 [NLK] inhibits tcf7 group by phosphorylation.
chd8 inhibits 133127928 [CTNNB1]/133136490 [CTNNB1].
ruvbl1 binds tcf7 group and 133127928 [CTNNB1]/133136490 [CTNNB1].
smad10b group (smad10b, smad10a, 133140146 [SMAD4], 133141884 [SMAD4]) activates tcf7 group.
crebbpb group (crebbpb, ep300b, 133112726 [EP300], 133116466 [EP300]) binds tcf7 group.
wif1 inhibits wnt2ba group.
sost/133115182 [SOST] inhibits lrp5/lrp6.
bambia/133137282 [BAMBI] activates lrp5/lrp6 and fzd2 group by binding.
apcdd1l/133127434 [APCDD1]/133137634 [APCDD1] inhibits wnt2ba group and lrp5/lrp6.
tp53/133124472 [TP53] acts indirectly on siah1/133112099 [SIAH1].
siah1/133112099 [SIAH1] binds cacybp and 133127928 [CTNNB1]/133136490 [CTNNB1].
cacybp binds skp1/133124300 [SKP1].
skp1/133124300 [SKP1] binds 133116815 [TBL1] group (133116815 [TBL1], 133123792 [TBL1], 133127570 [TBL1], 133129421 [TBL1]).
133116815 [TBL1] group binds apc2 group.
133116815 [TBL1] group ubiquitinates 133127928 [CTNNB1]/133136490 [CTNNB1].
apc2 group binds skp1/133124300 [SKP1].
133124697 [FBXW1_11]/133134024 [FBXW1_11] ubiquitinates 133127928 [CTNNB1]/133136490 [CTNNB1].
133124697 [FBXW1_11]/133134024 [FBXW1_11] binds skp1/133124300 [SKP1].
skp1/133124300 [SKP1] binds 133127060 [CUL1].
133127060 [CUL1] binds rbx1/133121511 [RBX1].
133110679 [ICAT] inhibits 133127928 [CTNNB1]/133136490 [CTNNB1].
mcc inhibits ccar2.
ccar2 inhibits sirt1.
sirt1 inhibits 133127928 [CTNNB1]/133136490 [CTNNB1].
133127115 [SOX17] inhibits tcf7 group.
tle3a group (tle3a, tle2b, tle2a, 133140094 [GRO], 133140097 [GRO]) inhibits tcf7 group.
133136751 [CTNND2] inhibits tcf7 group.
prickle2b group (prickle2b, prickle1a, prickle3, 133119027 [PRICKLE], 133138627 [PRICKLE]) binds vangl1/vangl2/133124110 [VANGL].
rhoab/133110386 [RHOA]/133110660 [RHOA] acts indirectly on mapk8b group (mapk8b, mapk8a, mapk10, 133123866 [JNK], 133132199 [JNK]).
rhoab/133110386 [RHOA]/133110660 [RHOA] dissociates from daam1a/daam2/133129601 [DAAM].
rhoab/133110386 [RHOA]/133110660 [RHOA] activates rock2a/133128367 [ROCK2].
wnt11f2/wnt11/133108660 [WNT11] activates fzd2 group.
fzd2 group binds gpc4/133133909 [GPC4], ror1/ror2/133128896 [ROR1] and ryk/133129060 [RYK].
rac2/133117566 [RAC1]/133111568 [RAC3] activates mapk8b group.
wnt5b/wnt5a activates fzd2 group.
fzd2 group acts indirectly on plcb3 group (plcb3, plcb2, plcb1, plcb4a, 133127983 [PLCB]).
plcb3 group is linked to camk2g1 group (camk2g1, camk2g2, camk2d1, camk2b1, camk2b2, 133124814 [CAMK2], 133133959 [CAMK2]), 133132692 [PPP3C]/133134689 [PPP3C] and prkcba group (prkcba, prkcg, 133122172 [PRKCA], 133114282 [PRKCB]) via Calcium cation.
133132692 [PPP3C]/133134689 [PPP3C] dephosphorylates nfatc1 group (nfatc1, nfatc3a, nfatc4, 133110367 [NFATC2], 133130919 [NFATC3]).

## Genes
133110043: O-palmitoleoyl transferase [K00181; EC 2.3.1.250]
wnt2ba (133109673): wingless-type MMTV integration site family, member 2 [K00182]
wnt2 (133135884): wingless-type MMTV integration site family, member 2 [K00182]
wnt2bb (133138270): wingless-type MMTV integration site family, member 2 [K00182]
wnt3 (133114453): proto-oncogene Wnt-3 [K00312]
wnt4 (133109548): wingless-type MMTV integration site family, member 4 [K00408]
wnt4b (133124866): wingless-type MMTV integration site family, member 4 [K00408]
133138228: wingless-type MMTV integration site family, member 4 [K00408]
wnt5b (133134765): wingless-type MMTV integration site family, member 5 [K00444]
wnt5a (133138151): wingless-type MMTV integration site family, member 5 [K00444]
wnt8b (133118503): protein Wnt-8b [K00714]
wnt9b (133122757): wingless-type MMTV integration site family, member 9 [K01064]
wnt9a (133137868): wingless-type MMTV integration site family, member 9 [K01064]
133108660: wingless-type MMTV integration site family, member 11 [K01384]
wnt11f2 (133132544): wingless-type MMTV integration site family, member 11 [K01384]
wnt11 (133133644): wingless-type MMTV integration site family, member 11 [K01384]
wnt16 (133135641): wingless-type MMTV integration site family, member 16 [K01558]
dand5 (133113357): cerberus 1 [K01645]
wif1 (133119382): WNT inhibitory factor 1 [K01691]
apc2 (133126483): (RefSeq) adenomatous polyposis coli protein 2 [K02085]
133128452: adenomatous polyposis coli protein 2-like [K02085]
133140059: adenomatous polyposis coli protein-like isoform X1 [K02085]
apc (133141850): (RefSeq) adenomatous polyposis coli protein [K02085]
133127928: catenin beta-1 isoform X1 [K02105]
133136490: catenin beta-1 isoform X1 [K02105]
axin1 (133114184): axin 1 [K02157]
133122805: axin 1 [K02157]
sfrp1a (133140411): secreted frizzled-related protein 1 [K02166]
133142452: secreted frizzled-related protein 1 [K02166]
133126628: secreted frizzled-related protein 4 [K02185]
fzd2 (133121926): frizzled 2 [K02235]
133127083: frizzled 3 [K02329]
fzd4 (133107765): frizzled 4 [K02354]
fzd5 (133124372): frizzled 5/8 [K02375]
fzd8a (133126367): frizzled 5/8 [K02375]
133137099: frizzled 5/8 [K02375]
133137602: frizzled 6 [K02376]
tcf7 (133132643): transcription factor 7 [K02620]
133122172: protein kinase C alpha type isoform X1 [K02677; EC 2.7.11.13]
133132638: frizzled-9 [K02842]
lrp5 (133111512): low density lipoprotein receptor-related protein 5/6 [K03068]
lrp6 (133118873): low density lipoprotein receptor-related protein 5/6 [K03068]
133116391: glycogen synthase kinase-3 beta isoform X1 [K03083; EC 2.7.11.26]
133124300: S-phase kinase-associated protein 1 [K03094]
skp1 (133132930): (RefSeq) S-phase kinase-associated protein 1 [K03094]
gbp (133137958): frequently rearranged in advanced T-cell lymphomas 2 [K03096]
133109688: casein kinase II subunit alpha [K03097; EC 2.7.11.1]
csnk2a2b (133111691): (RefSeq) casein kinase II subunit alpha' [K03097; EC 2.7.11.1]
133130952: casein kinase II subunit alpha'-like isoform X1 [K03097; EC 2.7.11.1]
csnk2a1 (133136332): (RefSeq) casein kinase II subunit alpha isoform X1 [K03097; EC 2.7.11.1]
zgc:86598 (133137889): (RefSeq) STKc_CK2_alpha domain-containing protein [K03097; EC 2.7.11.1]
133135560: casein kinase II subunit beta [K03115]
csnk2b (133136162): (RefSeq) casein kinase II subunit beta [K03115]
wnt1 (133139495): wingless-type MMTV integration site family, member 1 [K03209]
nkd2b (133105902): naked cuticle [K03213]
nkd1 (133112015): naked cuticle [K03213]
senp2 (133116612): sentrin-specific protease 2 (axin associating molecule) [K03345; EC 3.4.22.68]
133127060: cullin-1 [K03347]
133124697: F-box and WD repeat domain-containing 11-B isoform X1 [K03362]
133134024: F-box and WD repeat domain-containing 11-B-like [K03362]
rbx1 (133114742): E3 ubiquitin-protein ligase RBX1 [K03868; EC 2.3.2.32]
133121511: E3 ubiquitin-protein ligase RBX1 [K03868; EC 2.3.2.32]
133119031: leucine-rich repeat-containing G protein-coupled receptor 5 [K04308]
lgr4 (133131163): leucine-rich repeat-containing G protein-coupled receptor 4 [K04309]
133114295: cAMP-dependent protein kinase catalytic subunit alpha-like isoform X1 [K04345; EC 2.7.11.11]
133117270: cAMP-dependent protein kinase catalytic subunit alpha isoform X1 [K04345; EC 2.7.11.11]
prkacba (133126455): (RefSeq) protein kinase, cAMP-dependent, catalytic, beta a [K04345; EC 2.7.11.11]
prkacbb (133128547): (RefSeq) protein kinase, cAMP-dependent, catalytic, beta b [K04345; EC 2.7.11.11]
133132692: protein phosphatase 3 catalytic subunit alpha-like isoform X1 [K04348; EC 3.1.3.16]
133134689: protein phosphatase 3 catalytic subunit alpha isoform X1 [K04348; EC 3.1.3.16]
133137590: transcriptional regulator Myc-B-like [K04377]
133114712: axin-2-like [K04385]
133121884: axin-2-like [K04385]
133117566: ras-related C3 botulinum toxin substrate 1 [K04392]
133123128: mitogen-activated protein kinase kinase kinase 7-like [K04427; EC 2.7.11.25]
map3k7 (133128337): (RefSeq) mitogen-activated protein kinase kinase kinase 7 isoform X1 [K04427; EC 2.7.11.25]
mapk8b (133114336): (RefSeq) mitogen-activated protein kinase 8 isoform X1 [K04440; EC 2.7.11.24]
mapk8a (133118508): (RefSeq) mitogen-activated protein kinase 8 isoform X1 [K04440; EC 2.7.11.24]
133123866: LOW QUALITY PROTEIN: mitogen-activated protein kinase 9-like [K04440; EC 2.7.11.24]
133132199: mitogen-activated protein kinase 9-like isoform X1 [K04440; EC 2.7.11.24]
mapk10 (133141704): (RefSeq) mitogen-activated protein kinase 10 isoform X1 [K04440; EC 2.7.11.24]
nfatc1 (133120060): nuclear factor of activated T-cells, cytoplasmic 1 [K04446]
june (133105448): transcription factor AP-1 [K04448]
jun (133126467): transcription factor AP-1 [K04448]
133124472: cellular tumor antigen p53-like isoform X1 [K04451]
tp53 (133132365): (RefSeq) cellular tumor antigen p53 isoform X1 [K04451]
nlk2 (133107670): (RefSeq) serine/threonine-protein kinase NLK [K04468; EC 2.7.11.24]
nlk1 (133115403): (RefSeq) nemo-like kinase, type 1 [K04468; EC 2.7.11.24]
133133805: serine/threonine-protein kinase NLK-like [K04468; EC 2.7.11.24]
tcf7l1b (133140725): transcription factor 7-like 1 [K04490]
133141989: transcription factor 7-like 1 [K04490]
tcf7l2 (133114420): transcription factor 7-like 2 [K04491]
lef1 (133131367): lymphoid enhancer-binding factor 1 [K04492]
133135604: lymphoid enhancer-binding factor 1 [K04492]
133110679: beta-catenin-interacting protein 1-like [K04493]
chd8 (133136738): (RefSeq) LOW QUALITY PROTEIN: chromodomain-helicase-DNA-binding protein 8 [K04494; EC 5.6.2.-]
133127115: transcription factor SOX17 (SOX group F) [K04495]
tle3a (133111465): groucho [K04497]
tle2b (133126084): groucho [K04497]
tle2a (133126085): groucho [K04497]
133140094: groucho [K04497]
133140097: groucho [K04497]
133112726: CREB-binding protein-like [K04498; EC 2.3.1.48]
crebbpb (133114384): (RefSeq) CREB binding protein b [K04498; EC 2.3.1.48]
ep300b (133115184): (RefSeq) histone acetyltransferase p300 isoform X1 [K04498; EC 2.3.1.48]
133116466: histone acetyltransferase p300-like [K04498; EC 2.3.1.48]
ruvbl1 (133138959): (RefSeq) ruvB-like 1 [K04499; EC 5.6.2.4]
smad10b (133123022): mothers against decapentaplegic homolog 4 [K04501]
smad10a (133136876): mothers against decapentaplegic homolog 4 [K04501]
133140146: mothers against decapentaplegic homolog 4 [K04501]
133141884: mothers against decapentaplegic homolog 4 [K04501]
ccnd1 (133130749): G1/S-specific cyclin-D1 [K04503]
133109523: peroxisome proliferator-activated receptor delta [K04504]
ppardb (133138518): peroxisome proliferator-activated receptor delta [K04504]
psen1 (133142529): presenilin 1 [K04505; EC 3.4.23.-]
133112099: E3 ubiquitin-protein ligase SIAH1 [K04506; EC 2.3.2.27]
siah1 (133130832): E3 ubiquitin-protein ligase SIAH1 [K04506; EC 2.3.2.27]
cacybp (133128788): calcyclin binding protein [K04507]
133116815: F-box-like/WD repeat-containing protein TBL1X [K04508]
133123792: F-box-like/WD repeat-containing protein TBL1X isoform X1 [K04508]
133127570: F-box-like/WD repeat-containing protein TBL1XR1 isoform X1 [K04508]
133129421: F-box-like/WD repeat-containing protein TBL1XR1 [K04508]
vangl1 (133116504): vang-like [K04510]
133124110: vang-like [K04510]
vangl2 (133136913): vang-like [K04510]
prickle2b (133109940): prickle [K04511]
133119027: prickle [K04511]
prickle1a (133135114): prickle [K04511]
prickle3 (133138460): prickle [K04511]
133138627: prickle [K04511]
daam1a (133124578): disheveled-associated activator of morphogenesis 1 isoform X1 [K04512]
133129601: dishevelled associated activator of morphogenesis [K04512]
daam2 (133140695): disheveled-associated activator of morphogenesis 2 isoform X1 [K04512]
133110386: transforming protein RhoA-like [K04513]
133110660: rho-related GTP-binding protein RhoA-D-like [K04513]
rhoab (133139367): rho-related GTP-binding protein RhoA-B [K04513]
camk2g1 (133117599): (RefSeq) calcium/calmodulin-dependent protein kinase (CaM kinase) II gamma 1 isoform X1 [K04515; EC 2.7.11.17]
camk2g2 (133118034): (RefSeq) calcium/calmodulin-dependent protein kinase type II subunit gamma isoform X1 [K04515; EC 2.7.11.17]
133124814: calcium/calmodulin-dependent protein kinase type II subunit alpha-like isoform X1 [K04515; EC 2.7.11.17]
133133959: calcium/calmodulin-dependent protein kinase type II subunit alpha isoform X1 [K04515; EC 2.7.11.17]
camk2d1 (133134978): (RefSeq) calcium/calmodulin-dependent protein kinase type II delta 1 chain isoform X1 [K04515; EC 2.7.11.17]
camk2b1 (133140241): (RefSeq) calcium/calmodulin-dependent protein kinase (CaM kinase) II beta 1 isoform X1 [K04515; EC 2.7.11.17]
camk2b2 (133142122): calcium/calmodulin-dependent protein kinase type II delta chain isoform X1 [K04515; EC 2.7.11.17]
celsr2 (133110208): cadherin EGF LAG seven-pass G-type receptor 2 [K04601]
celsr3 (133138598): cadherin EGF LAG seven-pass G-type receptor 3 [K04602]
ror1 (133127418): (RefSeq) inactive tyrosine-protein kinase transmembrane receptor ROR1 [K05122; EC 2.7.10.1]
133128896: inactive tyrosine-protein kinase transmembrane receptor ROR1-like [K05122; EC 2.7.10.1]
ror2 (133141636): (RefSeq) tyrosine-protein kinase transmembrane receptor ROR2 [K05123; EC 2.7.10.1]
ryk (133127437): (RefSeq) tyrosine-protein kinase RYK isoform X1 [K05128; EC 2.7.10.1]
133129060: tyrosine-protein kinase RYK-like isoform X1 [K05128; EC 2.7.10.1]
plcb3 (133123141): phosphatidylinositol phospholipase C, beta [K05858; EC 3.1.4.11]
133127983: phosphatidylinositol phospholipase C, beta [K05858; EC 3.1.4.11]
plcb2 (133133729): phosphatidylinositol phospholipase C, beta [K05858; EC 3.1.4.11]
plcb1 (133136770): phosphatidylinositol phospholipase C, beta [K05858; EC 3.1.4.11]
plcb4a (133136790): phosphatidylinositol phospholipase C, beta [K05858; EC 3.1.4.11]
rac2 (133115332): Ras-related C3 botulinum toxin substrate 2 [K07860]
133111568: ras-related C3 botulinum toxin substrate 3 [K07861]
gpc4 (133124442): (RefSeq) glypican-4 [K08110]
133133909: glypican-4-like [K08110]
lgr6 (133139386): leucine-rich repeat-containing G protein-coupled receptor 6 [K08399]
csnk1a1 (133123354): (RefSeq) casein kinase I isoform X1 [K08957; EC 2.7.11.1]
133113885: casein kinase I-like [K08960; EC 2.7.11.1]
csnk1e (133121479): (RefSeq) casein kinase I [K08960; EC 2.7.11.1]
133119418: G1/S-specific cyclin-D2 [K10151]
ccnd2a (133135212): G1/S-specific cyclin-D2 [K10151]
ccnd3 (133110498): G1/S-specific cyclin-D3 [K10152]
bambia (133127387): BMP and activin membrane-bound inhibitor [K10162]
133137282: BMP and activin membrane-bound inhibitor [K10162]
sirt1 (133118107): NAD-dependent protein deacetylase sirtuin-1 [K11411; EC 2.3.1.286]
znrf3 (133139957): E3 ubiquitin-protein ligase ZNRF3 [K16273; EC 2.3.2.27]
133115182: sclerostin [K16834]
sost (133122342): sclerostin [K16834]
133110367: nuclear factor of activated T-cells, cytoplasmic 2-like isoform X1 [K17332]
nfatc3a (133111146): nuclear factor of activated T-cells, cytoplasmic 3 [K17333]
133130919: nuclear factor of activated T-cells, cytoplasmic 3 [K17333]
nfatc4 (133137262): nuclear factor of activated T-cells, cytoplasmic 4 [K17334]
133128367: rho-associated protein kinase 2-like isoform X1 [K17388; EC 2.7.11.39]
rock2a (133129800): (RefSeq) rho-associated protein kinase 2 isoform X1 [K17388; EC 2.7.11.39]
rspo1 (133134676): R-spondin 1 [K19471]
invs (133117892): inversin [K19626]
prkcba (133114245): (RefSeq) protein kinase C, beta a isoform X1 [K19662; EC 2.7.11.13]
133114282: protein kinase C beta type isoform X1 [K19662; EC 2.7.11.13]
prkcg (133129633): (RefSeq) protein kinase C alpha type isoform X1 [K19663; EC 2.7.11.13]
133115250: O-palmitoleoyl-L-serine hydrolase [K19882; EC 3.1.1.98]
notum1b (133121441): O-palmitoleoyl-L-serine hydrolase [K19882; EC 3.1.1.98]
notum2 (133122749): O-palmitoleoyl-L-serine hydrolase [K19882; EC 3.1.1.98]
ankrd6b (133128559): (RefSeq) ankyrin repeat domain-containing protein 6b isoform X1 [K21435]
ccn4b (133128285): CCN family member 4 [K22471]
ccn4a (133137345): CCN family member 4 [K22471]
rspo2 (133141024): R-spondin 2 [K23097]
rspo3 (133141349): R-spondin 3 [K23098]
cby1 (133122698): protein chibby 1 [K23402]
133123565: protein chibby 1 [K23402]
133136751: catenin delta-2-like isoform X1 [K23491]
133111471: mothers against decapentaplegic homolog 3 [K23605]
133116814: secreted frizzled-related protein 3 [K25481]
frzb (133125291): secreted frizzled-related protein 3 [K25481]
ccdc88c (133128028): protein Daple [K25811]
apcdd1l (133109495): protein APCDD1 [K25812]
133127434: protein APCDD1 [K25812]
133137634: protein APCDD1 [K25812]
ccar2 (133142142): (RefSeq) cell cycle and apoptosis regulator protein 2 [K25816]
lzts2a (133122540): leucine zipper putative tumor suppressor 2 [K26471]
mcc (133142438): colorectal mutant cancer protein [K26734]
